L-valine biosynthesis in Clostridium butyricum E4 str. BoNT E BL5262

Class: Amino-acid biosynthesis. Proteins placed by automatic annotation (unreviewed entries).

Sub-pathway: L-valine from pyruvate
Step 1 of 4: acetolactate synthase (EC 2.2.1.6). Genes: ilvB (CLP_3958, C4IEY1), ilvN (CLP_3964, C4IEY7), CLP_1594 (C4ILG0), ilvB (CLP_1595, C4ILG1)
  2 pyruvate + H(+) = (2S)-2-acetolactate + CO2 [RHEA:25249]
Step 2 of 4: ketol-acid reductoisomerase (NADP(+)) (EC 1.1.1.86); ketol-acid reductoisomerase [NAD(P)(+)] (EC 1.1.1.383). Genes: ilvC (CLP_3975, C4IEZ8)
  (2R)-2,3-dihydroxy-3-methylbutanoate + NADP(+) = (2S)-2-acetolactate + NADPH + H(+) [RHEA:22068]
  (2R,3R)-2,3-dihydroxy-3-methylpentanoate + NADP(+) = (S)-2-ethyl-2-hydroxy-3-oxobutanoate + NADPH + H(+) [RHEA:13493]
Step 3 of 4: dihydroxy-acid dehydratase (EC 4.2.1.9). Genes: ilvD (CLP_3959, C4IEY2)
  (2R,3R)-2,3-dihydroxy-3-methylpentanoate = (S)-3-methyl-2-oxopentanoate + H2O [RHEA:27694]
  (2R)-2,3-dihydroxy-3-methylbutanoate = 3-methyl-2-oxobutanoate + H2O [RHEA:24809]
Step 4 of 4: branched-chain-amino-acid transaminase (EC 2.6.1.42). Genes: ilvE (CLP_2803, C4IHS2)
  L-leucine + 2-oxoglutarate = 4-methyl-2-oxopentanoate + L-glutamate [RHEA:18321]
  L-valine + 2-oxoglutarate = 3-methyl-2-oxobutanoate + L-glutamate [RHEA:24813]
  L-isoleucine + 2-oxoglutarate = (S)-3-methyl-2-oxopentanoate + L-glutamate [RHEA:24801]
